# Dapl1
Organism: Rattus norvegicus (translated from human by orthology)
Evidence: text mining, prediction, high-throughput screens or automatic expansion of pathway diagrams; not curated as such by hand
Identifier: F7FMI3

Text-mined or predicted regulation:
- Transcription factors without a cited paper, each regulates transcription of Dapl1: A0A8I5ZMQ8, Egr1, Foxa1, Gata3, Hnf4a, Mitf, Tfap2c [PAZAR, DoRothEA confidence D]